23S rRNA modification in Dokdonella koreensis DS-123

Genome GCF_001632775.1 (Gammaproteobacteria); 8 of 12 orthologous groups present.

- RlmE, 23S rRNA U2552 (ribose-2'-O)-methylase RlmE/FtsJ (COG0293; EC 2.1.1.166): I596_RS09740 (WP_067647070.1, 205 aa)
- RlmH, 23S rRNA pseudoU1915 N3-methylase RlmH (COG1576; EC 2.1.1.177): I596_RS09345 (WP_067646872.1, 156 aa)
- RlmJ, 23S rRNA A2030 N6-methylase RlmJ (COG2961; EC 2.1.1.266): I596_RS12100 (WP_067651888.1, 282 aa)
- RlmK, 23S rRNA G2069 N7-methylase RlmK or C1962 C5-methylase RlmI (COG1092; EC 2.1.1.264): I596_RS00260 (WP_067642529.1, 394 aa), I596_RS06560 (WP_067645677.1, 721 aa), I596_RS07335 (WP_067645932.1, 401 aa)
- RlmL, 23S rRNA G2445 N2-methylase RlmL (COG0116; EC 2.1.1.173): I596_RS06560 (WP_067645677.1, 721 aa)
- RlmM, 23S rRNA C2498 (ribose-2'-O)-methylase RlmM (COG2933; EC 2.1.1.186): I596_RS03370 (WP_067651374.1, 351 aa)
- RlmN, 23S rRNA A2503 and tRNA A37 adenine C2-methylase RlmN (COG0820; EC 2.1.1.192): I596_RS06345 (WP_067645585.1, 373 aa)
- RluA, 23S rRNA- or tRNA-specific pseudouridine synthase RluA (COG0564; EC 5.4.99.28;EC 5.4.99.29): I596_RS05415 (WP_067645260.1, 322 aa), I596_RS12140 (WP_067648261.1, 319 aa), I596_RS15060 (WP_067649734.1, 306 aa), I596_RS19115 (WP_223303871.1, 252 aa)
Not found in this genome: RlmF (COG3129), RlhA (COG0826), MrnC (COG1939), YhaM (COG3481)
